# Thiamine metabolism - Hymenobacter yonginensis
KEGG pathway hyk00730
Organism: Hymenobacter yonginensis (Prokaryotes > Bacteria > Bacteroidota > Hymenobacter)
The steps and any description are KEGG's general ones. This genome's genes are matched to them by orthology.
Class: Metabolism > Metabolism of cofactors and vitamins

Reactions:
* Thiamin monophosphate => Thiamin diphosphate. ATP + Thiamin monophosphate <=> ADP + Thiamin diphosphate (R00617, EC 2.7.4.16). Catalysed by thiamine-monophosphate kinase: thiL (O9Z63_10130).
* Thiamin monophosphate => Thiamine. Thiamin monophosphate + H2O <=> Thiamine + Orthophosphate (R02135, EC 3.1.3.100). Catalysed by ribosome biogenesis GTPase / thiamine phosphate phosphatase: rsgA (O9Z63_06025).
* Thiamin diphosphate => Thiamin monophosphate. Thiamin diphosphate + H2O <=> Thiamin monophosphate + Orthophosphate (R00615, EC 3.6.1.-). Catalysed by ribosome biogenesis GTPase / thiamine phosphate phosphatase: rsgA.
* Thiamin diphosphate => Thiamin triphosphate. Thiamin diphosphate + ADP <=> Thiamin triphosphate + AMP (R11319, EC 2.7.4.3). Catalysed by adenylate kinase: O9Z63_01780.
* D-Glyceraldehyde 3-phosphate + Pyruvate => 1-Deoxy-D-xylulose 5-phosphate. Pyruvate + D-Glyceraldehyde 3-phosphate <=> 1-Deoxy-D-xylulose 5-phosphate + CO2 (R05636, EC 2.2.1.7). Catalysed by 1-deoxy-D-xylulose-5-phosphate synthase: dxs (O9Z63_19930).
* [Enzyme]-cysteine + L-Cysteine => [Enzyme]-S-sulfanylcysteine. [Enzyme]-cysteine + L-Cysteine <=> [Enzyme]-S-sulfanylcysteine + L-Alanine (R07460, EC 2.8.1.7). Catalysed by cysteine desulfurase: O9Z63_10225, O9Z63_19560, O9Z63_20465.
